Fatty acid beta-oxidation in Ramlibacter lithotrophicus

Class: Lipid metabolism. Proteins placed by automatic annotation (unreviewed entries).

Member: 3-hydroxyacyl-CoA dehydrogenase (EC 1.1.1.35). Genes: RAMLITH_01065 (A0A7X6DC11), RAMLITH_02105 (A0A7X6DCE0), RAMLITH_07205 (A0A7X6DEB8), RAMLITH_11075 (A0A7X6DG17), RAMLITH_23595 (A0A7X6DKG6)
  a (3S)-3-hydroxyacyl-CoA + NAD(+) = a 3-oxoacyl-CoA + NADH + H(+) [RHEA:22432]
Other members. Genes: RAMLITH_24310 (A0A7X6DKM9)
